# RNA processing > RNA surveillance > exosome complex

Organism: Glycine max
Source: MapMan bin assignment (PLAZA 5.0)

RNA processing > RNA surveillance > exosome complex > EXO9 core complex (22):
LOC100809857, LOC100809941, Glyma.17G169500, LOC100796154, LOC100819105, LOC100782953, LOC100776087, LOC100815140, LOC100816271, LOC100778661, Glyma.17G181200, Glyma.03G149702, LOC100818324, LOC100801484, LOC100791930, LOC100806953, LOC100776358, LOC100802751, LOC100812232, LOC100818134, LOC100780196, LOC100812139

RNA processing > RNA surveillance > exosome complex > associated co-factor activities (27):
LOC100798594, LOC100782456, LOC100790793, Glyma.05G079600, LOC100815329, LOC100791764, LOC100791485, LOC100788432, Glyma.13G277700, LOC100806652, LOC100804792, LOC100785694, LOC100779830, LOC100527170, LOC100775274, LOC100819332, LOC100788859, LOC100805423, LOC100801724, LOC100790093, Glyma.05G221200, LOC102660628, LOC100782251, LOC100803118, LOC100784532,
LOC100804872, LOC100802468

Identifier: 16.4.1
Parent bin: RNA processing > RNA surveillance
Child terms with annotated genes: RNA processing > RNA surveillance > exosome complex > EXO9 core complex (22); RNA processing > RNA surveillance > exosome complex > associated co-factor activities (27)
